One subsystem of EMBL GEMs Tsukamurella paurometabola DSM 20162, a genome-scale metabolic model of Tsukamurella paurometabola DSM 20162: 5 reactions and 4 genes.
The model file names no subsystems; reactions are grouped by the subsystem or pathway that their identifiers have in BiGG, VMH, KEGG or MetaCyc, so a group may be only a fragment of its pathway.

reaction | equation | compartment | EC | gene rule | PMID
FMNH2 dependent monooxygenase | Reduced FMN + O2 + Taurine => Aminoacetaldehyde + FMN + H+ + H2O + Sulfite | cytosol | - | WP_013126038.1 | -
Aminoacetaldehyde oxidation | Aminoacetaldehyde + H2O + NAD+ => Glycine + 2 H+ + NADH | cytosol | - | WP_013128618.1 | -
Sulfite reductase (NADPH2) | 5 H+ + 3 NADPH + Sulfite => 3 H2O + Hydrogen sulfide + 3 NADP+ | cytosol | 1.8.1.2 | - | -
MSHAMID | H2O + Bimane conjugated mycothiol (mtb) => 1D-myo-inositol 2-deoxy-D-glucopyranoside + Acetyl-cystine-bimane | cytosol | - | WP_013127739.1 | -
Mycothiol synthase | Acetyl-CoA + Cys-1D-myo-inositol 2-deoxy-D-glucopyranoside => CoA + Mycothiol (reduced) | cytosol | - | WP_013128119.1 | -

Genes: WP_013128618.1, WP_013126038.1, WP_013127739.1, WP_013128119.1

Subsystem: Sulfur metabolism